Organism: Streptomyces nanshensis. Proteins placed by automatic annotation (unreviewed entries).

Sub-pathway: isocitrate from oxaloacetate
Step 1 of 2: citrate synthase (unknown stereospecificity) (EC 2.3.3.16); citrate (Si)-synthase (EC 2.3.3.1). Genes: AN218_21090 (A0A1E7L0H6), AN218_08600 (A0A1E7L8A4), AN221_34840 (A0A1E7LJ71), AN221_18930 (A0A1E7LS34), AN221_03100 (A0A1E7M0J1)
  oxaloacetate + acetyl-CoA + H2O = citrate + CoA + H(+) [RHEA:16845]
Step 2 of 2: aconitate hydratase (EC 4.2.1.3). Genes: acnA (AN218_01235, A0A1E7LCY6), acnA (AN221_22605, A0A1E7LQL6)
  citrate = D-threo-isocitrate [RHEA:10336]

Sub-pathway: succinyl-CoA from 2-oxoglutarate (dehydrogenase route)
Step 1 of 1: dihydrolipoyllysine-residue succinyltransferase (EC 2.3.1.61); oxoglutarate dehydrogenase (succinyl-transferring) (EC 1.2.4.2); 2-oxoglutarate decarboxylase (EC 4.1.1.71); 2-hydroxy-3-oxoadipate synthase (EC 2.2.1.5). Genes: kgd (AN218_20365, A0A1E7L114), kgd (AN221_40465, A0A1E7LGG1)
  N(6)-[(R)-dihydrolipoyl]-L-lysyl-[protein] + succinyl-CoA = N(6)-[(R)-S(8)-succinyldihydrolipoyl]-L-lysyl-[protein] + CoA [RHEA:15213]
  N(6)-[(R)-lipoyl]-L-lysyl-[protein] + 2-oxoglutarate + H(+) = N(6)-[(R)-S(8)-succinyldihydrolipoyl]-L-lysyl-[protein] + CO2 [RHEA:12188]
  2-oxoglutarate + H(+) = succinate semialdehyde + CO2 [RHEA:10524]
  glyoxylate + 2-oxoglutarate + H(+) = 2-hydroxy-3-oxoadipate + CO2 [RHEA:14341]

Sub-pathway: succinate from succinyl-CoA (ligase route)
Step 1 of 1: succinate--CoA ligase (ADP-forming) (EC 6.2.1.5); succinate--CoA ligase (GDP-forming) (EC 6.2.1.4). Genes: sucC (AN218_16650, A0A1E7L359), sucD (AN218_16645, A0A1E7L3E0), sucC (AN218_13990, A0A1E7L4U0), sucD (AN218_13985, A0A1E7L4W0), sucD (AN221_43305, A0A1E7LEN1), sucC (AN221_43330, A0A1E7LEP2)
  succinate + ATP + CoA = succinyl-CoA + ADP + phosphate [RHEA:17661]
  GTP + succinate + CoA = succinyl-CoA + GDP + phosphate [RHEA:22120]

Sub-pathway: fumarate from succinate (eukaryal route)
Step 1 of 1: succinate dehydrogenase (EC 1.3.5.1). Genes: AN218_07300 (A0A1E7L919), AN221_43110 (A0A1E7LEV0)
  a quinone + succinate = fumarate + a quinol [RHEA:40523]

Sub-pathway: (S)-malate from fumarate
Step 1 of 1: fumarate hydratase (EC 4.2.1.2). Genes: aspA (AN218_08750, A0A1E7L8D2), aspA (AN221_42020, A0A1E7LE67)
  (S)-malate = fumarate + H2O [RHEA:12460]

Not placed at a step:
Other members. Genes: AN218_21350 (A0A1E7L0K2), AN218_08250 (A0A1E7L8B3), AN221_05520 (A0A1E7M0R8)

Pathway: tricarboxylic acid cycle (carbohydrate metabolism) in Streptomyces nanshensis.
